Organism: Sorghum bicolor
Source: PlantRegMap (part 1 of 2)
Method: promoter scan with the factor's binding motif, no further support

Genes with the motif in their promoter (2991):
Sobic.007G128600, Sobic.001G194100, Sobic.008G034600, Sobic.004G172500, Sobic.010G148700, Sobic.002G207300, Sobic.001G503200, Sobic.003G237400, Sobic.002G295200, Sobic.002G293600, Sobic.008G178901, Sobic.010G246700, Sobic.007G029800, Sobic.010G042100, Sobic.002G300800, Sobic.005G046600, Sobic.003G194300, Sobic.008G023100, Sobic.004G054900, Sobic.002G295500, Sobic.009G099050, Sobic.009G124000, Sobic.005G114600, Sobic.002G427550, Sobic.002G182601,
Sobic.009G110600, Sobic.003G063600, Sobic.006G004600, Sobic.003G220000, Sobic.002G333200, Sobic.010G191000, Sobic.003G210801, Sobic.010G230600, Sobic.003G214300, Sobic.005G165100, Sobic.003G406060, Sobic.007G006400, Sobic.009G206800, Sobic.001G156300, Sobic.001G323101, Sobic.009G244450, Sobic.006G215000, Sobic.003G363700, Sobic.004G105800, Sobic.006G267700, Sobic.007G226800, Sobic.007G077400, Sobic.005G143000, Sobic.001G158600, Sobic.001G227200,
Sobic.007G036600, Sobic.010G100516, Sobic.002G060200, Sobic.009G215800, Sobic.008G003300, Sobic.K004500, Sobic.009G083900, Sobic.004G024350, Sobic.005G207800, Sobic.002G428600, Sobic.004G313200, Sobic.008G091300, Sobic.006G279100, Sobic.003G222800, Sobic.004G347300, Sobic.002G394800, Sobic.002G208850, Sobic.010G058650, Sobic.004G009700, Sobic.006G018400, Sobic.009G051800, Sobic.003G233400, Sobic.001G430500, Sobic.005G182000, Sobic.002G368800,
Sobic.007G013601, Sobic.001G079300, Sobic.010G188500, Sobic.004G007100, Sobic.007G163200, Sobic.001G147800, Sobic.009G245200, Sobic.002G014200, Sobic.004G048900, Sobic.005G040700, Sobic.005G115000, Sobic.001G167000, Sobic.004G293800, Sobic.003G243900, Sobic.001G228000, Sobic.009G152600, Sobic.004G051100, Sobic.004G324800, Sobic.001G454401, Sobic.006G244700, Sobic.008G005300, Sobic.007G080600, Sobic.007G147600, Sobic.009G236100, Sobic.001G285000,
Sobic.001G102800, Sobic.003G093800, Sobic.004G176400, Sobic.009G198600, Sobic.004G198500, Sobic.003G297300, Sobic.002G168000, Sobic.002G139800, Sobic.007G086900, Sobic.009G232900, Sobic.007G010100, Sobic.004G120233, Sobic.005G196600, Sobic.009G094100, Sobic.007G181000, Sobic.004G176500, Sobic.009G190600, Sobic.006G247900, Sobic.005G028300, Sobic.009G130966, Sobic.009G258100, Sobic.009G109925, Sobic.002G206500, Sobic.001G090400, Sobic.008G188950,
Sobic.002G174000, Sobic.009G234000, Sobic.003G047700, Sobic.001G409850, Sobic.010G241700, Sobic.001G306700, Sobic.010G199300, Sobic.002G052400, Sobic.010G059500, Sobic.007G198600, Sobic.002G088200, Sobic.005G139700, Sobic.003G315500, Sobic.007G079901, Sobic.001G122900, Sobic.003G311200, Sobic.004G223600, Sobic.001G337200, Sobic.004G108001, Sobic.001G536600, Sobic.009G086300, Sobic.009G254600, Sobic.002G046300, Sobic.004G025700, Sobic.003G066000,
Sobic.005G057750, Sobic.001G204601, Sobic.001G474001, Sobic.010G088800, Sobic.003G356100, Sobic.009G109300, Sobic.004G016700, Sobic.002G069050, Sobic.002G411500, Sobic.002G080100, Sobic.002G182850, Sobic.001G175000, Sobic.004G357800, Sobic.009G146500, Sobic.010G216700, Sobic.002G358500, Sobic.003G445100, Sobic.006G022400, Sobic.002G184450, Sobic.002G264000, Sobic.003G057600, Sobic.003G316400, Sobic.009G222600, Sobic.010G013500, Sobic.010G235800,
Sobic.008G014100, Sobic.008G091100, Sobic.004G233700, Sobic.007G166800, Sobic.001G363000, Sobic.004G227100, Sobic.004G348000, Sobic.006G216600, Sobic.005G148201, Sobic.007G197300, Sobic.003G395800, Sobic.001G322500, Sobic.008G133400, Sobic.007G220300, Sobic.009G168300, Sobic.005G108801, Sobic.003G130700, Sobic.003G111600, Sobic.009G003300, Sobic.010G100650, Sobic.010G269800, Sobic.009G137600, Sobic.003G233100, Sobic.002G205900, Sobic.003G171032,
Sobic.010G189366, Sobic.002G081300, Sobic.002G407100, Sobic.003G432200, Sobic.002G303600, Sobic.001G015500, Sobic.002G099866, Sobic.007G037000, Sobic.002G421100, Sobic.001G179620, Sobic.002G149300, Sobic.002G100600, Sobic.008G025600, Sobic.002G430400, Sobic.009G249500, Sobic.001G065700, Sobic.003G045450, Sobic.002G229700, Sobic.002G045300, Sobic.007G143000, Sobic.002G020600, Sobic.002G134400, Sobic.002G144600, Sobic.008G144701, Sobic.007G126000,
Sobic.004G030800, Sobic.002G173100, Sobic.010G094500, Sobic.004G204300, Sobic.005G037700, Sobic.003G438900, Sobic.010G197200, Sobic.006G057500, Sobic.010G274200, Sobic.009G026800, Sobic.001G143600, Sobic.004G242200, Sobic.003G283800, Sobic.006G108766, Sobic.004G163400, Sobic.010G030800, Sobic.001G076400, Sobic.003G356850, Sobic.006G103601, Sobic.010G014900, Sobic.005G005600, Sobic.003G233200, Sobic.003G338600, Sobic.005G049966, Sobic.001G409900,
Sobic.002G311100, Sobic.001G094700, Sobic.005G197100, Sobic.002G326000, Sobic.003G061600, Sobic.002G374700, Sobic.009G209500, Sobic.002G357700, Sobic.009G169900, Sobic.010G090800, Sobic.003G248400, Sobic.002G144025, Sobic.004G114100, Sobic.003G099300, Sobic.008G177750, Sobic.008G125801, Sobic.001G173600, Sobic.003G064800, Sobic.008G118500, Sobic.008G092200, Sobic.007G012300, Sobic.004G191800, Sobic.003G363800, Sobic.007G049100, Sobic.003G102000,
Sobic.001G372100, Sobic.003G109900, Sobic.001G419900, Sobic.007G225900, Sobic.010G273700, Sobic.007G009400, Sobic.003G280900, Sobic.004G245400, Sobic.007G025000, Sobic.009G026400, Sobic.002G014100, Sobic.004G215200, Sobic.005G181900, Sobic.002G056800, Sobic.002G077600, Sobic.003G025600, Sobic.002G367400, Sobic.008G176401, Sobic.002G039700, Sobic.005G036600, Sobic.003G086900, Sobic.002G176400, Sobic.008G161500, Sobic.002G128700, Sobic.010G094700,
Sobic.005G027680, Sobic.008G136800, Sobic.002G126000, Sobic.003G200400, Sobic.008G172400, Sobic.010G275600, Sobic.002G405700, Sobic.009G165900, Sobic.002G281850, Sobic.003G108600, Sobic.007G160501, Sobic.009G110200, Sobic.004G019900, Sobic.001G211750, Sobic.010G200800, Sobic.002G342800, Sobic.010G115500, Sobic.009G245101, Sobic.007G147400, Sobic.009G072600, Sobic.005G196900, Sobic.004G026200, Sobic.008G100201, Sobic.008G131000, Sobic.002G358800,
Sobic.009G248000, Sobic.003G134800, Sobic.002G370600, Sobic.008G060500, Sobic.006G113700, Sobic.004G298000, Sobic.010G270200, Sobic.001G090300, Sobic.009G077400, Sobic.004G010151, Sobic.003G231100, Sobic.002G011400, Sobic.002G183750, Sobic.004G253000, Sobic.010G001400, Sobic.002G206400, Sobic.001G380900, Sobic.007G062600, Sobic.003G322300, Sobic.001G538600, Sobic.005G114300, Sobic.002G227100, Sobic.003G148600, Sobic.006G273500, Sobic.002G364600,
Sobic.009G033800, Sobic.002G290000, Sobic.008G078100, Sobic.007G053000, Sobic.001G167800, Sobic.002G262250, Sobic.007G114500, Sobic.003G319400, Sobic.002G260400, Sobic.007G032000, Sobic.009G064000, Sobic.001G108500, Sobic.006G073150, Sobic.002G332750, Sobic.009G121750, Sobic.004G073300, Sobic.008G017900, Sobic.008G078400, Sobic.002G038733, Sobic.009G251800, Sobic.001G326100, Sobic.010G007100, Sobic.002G181400, Sobic.002G129100, Sobic.001G087700,
Sobic.004G358000, Sobic.001G413850, Sobic.004G175000, Sobic.002G148166, Sobic.001G399800, Sobic.001G525300, Sobic.010G168400, Sobic.002G216250, Sobic.009G117700, Sobic.004G177300, Sobic.003G399166, Sobic.009G078200, Sobic.002G426000, Sobic.010G112700, Sobic.007G160600, Sobic.001G252200, Sobic.001G342700, Sobic.001G031700, Sobic.004G050400, Sobic.003G225500, Sobic.001G235400, Sobic.010G038900, Sobic.003G354300, Sobic.009G110700, Sobic.001G420400,
Sobic.002G017600, Sobic.001G497200, Sobic.008G070350, Sobic.002G177300, Sobic.002G164866, Sobic.002G009300, Sobic.008G127800, Sobic.005G069500, Sobic.005G114101, Sobic.001G177700, Sobic.004G258700, Sobic.003G357300, Sobic.009G181600, Sobic.005G137700, Sobic.004G200100, Sobic.004G244100, Sobic.008G178100, Sobic.004G234600, Sobic.007G110900, Sobic.004G313800, Sobic.006G029300, Sobic.010G157500, Sobic.003G028000, Sobic.001G105300, Sobic.010G190350,
Sobic.010G213100, Sobic.003G077600, Sobic.005G213300, Sobic.003G051800, Sobic.003G433100, Sobic.006G119700, Sobic.006G244600, Sobic.006G020500, Sobic.003G079466, Sobic.003G051200, Sobic.002G175900, Sobic.010G125100, Sobic.010G101350, Sobic.008G081150, Sobic.004G240900, Sobic.008G058400, Sobic.007G126800, Sobic.003G221900, Sobic.001G023400, Sobic.001G087600, Sobic.007G050700, Sobic.007G104866, Sobic.003G080800, Sobic.003G404100, Sobic.001G267701,
Sobic.002G056900, Sobic.010G028700, Sobic.002G420500, Sobic.005G018300, Sobic.006G274400, Sobic.002G037400, Sobic.007G114700, Sobic.010G064700, Sobic.009G219400, Sobic.008G085300, Sobic.010G250900, Sobic.008G055100, Sobic.003G072566, Sobic.003G324500, Sobic.006G248801, Sobic.004G062800, Sobic.001G315100, Sobic.001G037700, Sobic.010G073366, Sobic.010G273200, Sobic.005G025400, Sobic.003G066100, Sobic.007G030100, Sobic.007G196700, Sobic.005G133600,
Sobic.K044403, Sobic.002G064700, Sobic.010G175800, Sobic.002G045900, Sobic.004G137500, Sobic.004G056350, Sobic.002G020200, Sobic.007G082300, Sobic.004G286250, Sobic.004G120200, Sobic.002G114100, Sobic.002G261600, Sobic.009G161600, Sobic.002G030200, Sobic.004G059200, Sobic.001G449400, Sobic.005G024200, Sobic.007G142700, Sobic.003G396800, Sobic.001G277400, Sobic.003G224300, Sobic.004G275600, Sobic.009G069800, Sobic.004G106900, Sobic.010G022400,
Sobic.005G009300, Sobic.002G145200, Sobic.006G075500, Sobic.006G109600, Sobic.001G476201, Sobic.004G133000, Sobic.008G164300, Sobic.009G164000, Sobic.007G128100, Sobic.002G394200, Sobic.010G003300, Sobic.004G330100, Sobic.003G213800, Sobic.008G113400, Sobic.001G515100, Sobic.005G210300, Sobic.006G068400, Sobic.002G097200, Sobic.005G008201, Sobic.005G102300, Sobic.001G544000, Sobic.009G185601, Sobic.001G219800, Sobic.003G140900, Sobic.009G063700,
Sobic.001G398300, Sobic.002G009100, Sobic.003G382400, Sobic.001G533800, Sobic.005G127500, Sobic.001G416900, Sobic.005G003800, Sobic.003G004300, Sobic.002G369701, Sobic.007G147901, Sobic.005G020200, Sobic.006G266100, Sobic.007G165600, Sobic.003G429101, Sobic.001G015000, Sobic.001G215100, Sobic.002G328600, Sobic.004G038300, Sobic.001G305400, Sobic.004G244300, Sobic.009G083450, Sobic.010G183201, Sobic.004G043301, Sobic.002G193500, Sobic.002G025300,
Sobic.005G088500, Sobic.002G098800, Sobic.010G176000, Sobic.002G072000, Sobic.002G298500, Sobic.007G054800, Sobic.001G310000, Sobic.003G132200, Sobic.010G046100, Sobic.005G008500, Sobic.002G196200, Sobic.008G192400, Sobic.003G178900, Sobic.002G051700, Sobic.010G064200, Sobic.010G244900, Sobic.008G150200, Sobic.002G300500, Sobic.007G199500, Sobic.001G264901, Sobic.002G087600, Sobic.007G099100, Sobic.001G346500, Sobic.009G148950, Sobic.008G135000,
Sobic.007G204100, Sobic.004G113400, Sobic.005G036400, Sobic.002G267500, Sobic.003G286000, Sobic.001G357800, Sobic.003G089650, Sobic.005G055300, Sobic.004G267300, Sobic.007G061900, Sobic.002G378900, Sobic.002G107200, Sobic.009G191000, Sobic.003G229600, Sobic.004G162400, Sobic.003G018700, Sobic.001G272300, Sobic.005G138500, Sobic.002G363800, Sobic.002G376400, Sobic.006G033320, Sobic.008G045700, Sobic.002G303800, Sobic.003G336550, Sobic.010G053200,
Sobic.003G126100, Sobic.006G041000, Sobic.001G041800, Sobic.004G210800, Sobic.010G214300, Sobic.009G224300, Sobic.010G236000, Sobic.002G037000, Sobic.009G130500, Sobic.001G178200, Sobic.009G168900, Sobic.006G137700, Sobic.010G276000, Sobic.001G221700, Sobic.008G036400, Sobic.004G050300, Sobic.008G126100, Sobic.009G035900, Sobic.009G167400, Sobic.007G181900, Sobic.005G172000, Sobic.006G279700, Sobic.002G246900, Sobic.009G007200, Sobic.003G078400,
Sobic.010G049900, Sobic.010G054800, Sobic.008G174800, Sobic.001G261521, Sobic.007G011300, Sobic.005G071100, Sobic.006G118300, Sobic.004G184500, Sobic.008G127550, Sobic.001G173900, Sobic.005G172500, Sobic.002G053100, Sobic.008G146000, Sobic.008G100600, Sobic.006G033900, Sobic.002G326050, Sobic.009G126800, Sobic.002G403300, Sobic.002G413100, Sobic.005G220000, Sobic.007G053400, Sobic.007G207000, Sobic.002G174900, Sobic.003G283900, Sobic.005G048300,
Sobic.007G090701, Sobic.004G184101, Sobic.002G279200, Sobic.004G074300, Sobic.004G185600, Sobic.004G146600, Sobic.003G132100, Sobic.002G365900, Sobic.006G123600, Sobic.004G216600, Sobic.007G198500, Sobic.007G068700, Sobic.001G475701, Sobic.001G460500, Sobic.005G214800, Sobic.002G171101, Sobic.006G043901, Sobic.010G091300, Sobic.002G059700, Sobic.006G127700, Sobic.003G039300, Sobic.004G091401, Sobic.009G226700, Sobic.008G016300, Sobic.001G016201,
Sobic.001G093100, Sobic.001G205600, Sobic.010G248100, Sobic.002G295100, Sobic.005G059550, Sobic.004G246100, Sobic.010G143100, Sobic.010G211500, Sobic.003G374100, Sobic.004G031800, Sobic.005G225800, Sobic.001G412700, Sobic.001G543400, Sobic.005G204200, Sobic.001G522600, Sobic.003G134700, Sobic.001G495148, Sobic.004G260000, Sobic.005G077933, Sobic.010G126000, Sobic.007G076300, Sobic.005G089000, Sobic.002G168600, Sobic.009G235000, Sobic.001G103500,
Sobic.003G238250, Sobic.003G203200, Sobic.002G096501, Sobic.005G144450, Sobic.001G265200, Sobic.002G111800, Sobic.004G026900, Sobic.010G276900, Sobic.004G121800, Sobic.003G181900, Sobic.007G224900, Sobic.004G225400, Sobic.007G060100, Sobic.001G018350, Sobic.001G017600, Sobic.003G388000, Sobic.007G032100, Sobic.001G440300, Sobic.007G049500, Sobic.009G213800, Sobic.001G504600, Sobic.003G407600, Sobic.004G132700, Sobic.009G223100, Sobic.004G084300,
Sobic.001G175600, Sobic.004G254300, Sobic.002G400900, Sobic.004G088100, Sobic.004G053600, Sobic.010G196900, Sobic.010G097300, Sobic.002G115000, Sobic.004G123400, Sobic.009G183900, Sobic.002G082350, Sobic.009G242600, Sobic.007G070900, Sobic.002G059866, Sobic.001G417600, Sobic.009G180200, Sobic.006G100400, Sobic.008G181000, Sobic.004G173400, Sobic.002G144150, Sobic.002G151400, Sobic.009G192500, Sobic.K014100, Sobic.003G237900, Sobic.006G125800,
Sobic.003G435200, Sobic.002G155200, Sobic.002G253300, Sobic.001G149600, Sobic.001G110200, Sobic.008G173400, Sobic.002G416000, Sobic.001G386300, Sobic.007G077001, Sobic.005G094332, Sobic.009G101300, Sobic.002G029900, Sobic.003G109300, Sobic.005G195301, Sobic.010G089700, Sobic.002G197000, Sobic.008G093700, Sobic.004G193350, Sobic.002G076400, Sobic.003G261400, Sobic.009G004300, Sobic.010G132900, Sobic.002G005000, Sobic.010G166850, Sobic.001G260701,
Sobic.001G421600, Sobic.005G211400, Sobic.003G007000, Sobic.007G146100, Sobic.001G053700, Sobic.003G248901, Sobic.009G088600, Sobic.003G413000, Sobic.002G022000, Sobic.007G223100, Sobic.001G334001, Sobic.003G181000, Sobic.004G322550, Sobic.002G064400, Sobic.001G223300, Sobic.004G280700, Sobic.002G274000, Sobic.001G479000, Sobic.002G084200, Sobic.003G006800, Sobic.010G092100, Sobic.003G073620, Sobic.009G062900, Sobic.004G022366, Sobic.001G438800,
Sobic.005G198200, Sobic.003G279900, Sobic.002G413600, Sobic.001G316200, Sobic.008G046600, Sobic.004G161900, Sobic.004G259366, Sobic.004G108100, Sobic.001G170700, Sobic.010G184400, Sobic.006G036400, Sobic.001G188500, Sobic.010G057000, Sobic.008G079400, Sobic.007G150900, Sobic.010G141500, Sobic.005G025500, Sobic.001G286050, Sobic.001G262900, Sobic.003G347400, Sobic.009G132100, Sobic.001G337800, Sobic.010G186300, Sobic.001G111900, Sobic.001G457200,
Sobic.004G180200, Sobic.006G000700, Sobic.001G404950, Sobic.003G237700, Sobic.001G004200, Sobic.008G175600, Sobic.008G005700, Sobic.001G117400, Sobic.004G021100, Sobic.001G361700, Sobic.003G142100, Sobic.002G197800, Sobic.008G132800, Sobic.001G402200, Sobic.003G048900, Sobic.004G209600, Sobic.010G171501, Sobic.002G029000, Sobic.003G186200, Sobic.001G207200, Sobic.009G007300, Sobic.002G165900, Sobic.006G016200, Sobic.002G189600, Sobic.001G458300,
Sobic.001G213150, Sobic.009G133000, Sobic.006G189300, Sobic.010G189000, Sobic.006G080100, Sobic.001G134700, Sobic.009G067200, Sobic.003G220100, Sobic.005G160900, Sobic.008G030501, Sobic.010G218900, Sobic.002G166600, Sobic.003G310000, Sobic.007G156000, Sobic.004G156800, Sobic.001G158700, Sobic.008G032600, Sobic.005G077466, Sobic.007G188001, Sobic.001G487800, Sobic.005G120900, Sobic.002G369400, Sobic.004G355401, Sobic.004G042700, Sobic.003G253400,
Sobic.005G079201, Sobic.002G066800, Sobic.007G103666, Sobic.003G025500, Sobic.004G003000, Sobic.001G467300, Sobic.002G098600, Sobic.008G134500, Sobic.002G068600, Sobic.003G441500, Sobic.009G150700, Sobic.010G120900, Sobic.001G463900, Sobic.002G166700, Sobic.005G077400, Sobic.003G291050, Sobic.004G020700, Sobic.001G157300, Sobic.009G139500, Sobic.004G174000, Sobic.007G226300, Sobic.003G056400, Sobic.003G049700, Sobic.010G230200, Sobic.009G226800,
Sobic.001G261900, Sobic.003G388201, Sobic.010G060600, Sobic.001G181800, Sobic.002G391900, Sobic.001G249233, Sobic.001G027000, Sobic.003G071600, Sobic.002G059300, Sobic.010G233100, Sobic.008G135401, Sobic.004G267400, Sobic.005G027840, Sobic.004G183200, Sobic.002G185600, Sobic.006G031800, Sobic.004G023500, Sobic.003G180200, Sobic.010G202100, Sobic.004G081800, Sobic.002G068900, Sobic.004G282601, Sobic.004G257100, Sobic.005G193400, Sobic.001G110250,
Sobic.004G176900, Sobic.002G014600, Sobic.008G168866, Sobic.003G267200, Sobic.010G016500, Sobic.008G102900, Sobic.002G154100, Sobic.010G038800, Sobic.009G199601, Sobic.004G208301, Sobic.007G012900, Sobic.001G237200, Sobic.010G147100, Sobic.003G394900, Sobic.007G137100, Sobic.002G239500, Sobic.004G153300, Sobic.002G279700, Sobic.001G124600, Sobic.010G031600, Sobic.006G023000, Sobic.004G171350, Sobic.004G166600, Sobic.005G125000, Sobic.002G078900,
Sobic.009G183700, Sobic.001G541000, Sobic.006G057733, Sobic.010G119500, Sobic.001G397400, Sobic.005G029600, Sobic.003G380700, Sobic.001G136150, Sobic.001G151300, Sobic.007G035000, Sobic.009G051900, Sobic.009G020300, Sobic.008G061401, Sobic.002G227500, Sobic.006G218100, Sobic.010G004001, Sobic.009G133500, Sobic.004G310200, Sobic.001G537800, Sobic.002G183900, Sobic.010G247000, Sobic.008G063200, Sobic.002G164833, Sobic.006G125700, Sobic.003G024000,
Sobic.006G123900, Sobic.002G220000, Sobic.004G349600, Sobic.001G493500, Sobic.004G104300, Sobic.002G349000, Sobic.009G233900, Sobic.008G113800, Sobic.006G198000, Sobic.007G203500, Sobic.009G090100, Sobic.002G258500, Sobic.010G235900, Sobic.003G146400, Sobic.006G069050, Sobic.004G082700, Sobic.009G215901, Sobic.002G009800, Sobic.003G146600, Sobic.002G218100, Sobic.006G202900, Sobic.003G207100, Sobic.003G149700, Sobic.009G081900, Sobic.001G356300,
Sobic.009G244300, Sobic.010G233600, Sobic.002G262200, Sobic.008G120132, Sobic.008G033800, Sobic.010G192600, Sobic.001G297200, Sobic.005G194900, Sobic.009G000100, Sobic.010G166300, Sobic.001G540400, Sobic.010G131500, Sobic.003G054000, Sobic.008G115200, Sobic.003G012500, Sobic.002G115400, Sobic.005G024700, Sobic.005G096400, Sobic.002G217000, Sobic.010G092801, Sobic.001G505300, Sobic.005G186400, Sobic.004G359500, Sobic.005G026900, Sobic.004G002000,
Sobic.003G256800, Sobic.008G035000, Sobic.004G079800, Sobic.001G413900, Sobic.002G346200, Sobic.003G097500, Sobic.002G191500, Sobic.007G005800, Sobic.001G485500, Sobic.003G426800, Sobic.002G212200, Sobic.003G374850, Sobic.002G077200, Sobic.001G016300, Sobic.003G060900, Sobic.002G115100, Sobic.008G016100, Sobic.001G063100, Sobic.001G189300, Sobic.007G129300, Sobic.009G229200, Sobic.007G109301, Sobic.003G170366, Sobic.007G150200, Sobic.002G223100,
Sobic.002G170740, Sobic.007G048101, Sobic.007G188100, Sobic.005G151000, Sobic.001G053100, Sobic.002G198900, Sobic.002G274500, Sobic.010G042200, Sobic.002G358400, Sobic.003G298700, Sobic.010G159800, Sobic.004G194800, Sobic.004G274500, Sobic.001G238900, Sobic.010G052833, Sobic.004G164700, Sobic.003G175950, Sobic.007G128800, Sobic.005G139300, Sobic.010G232900, Sobic.005G003500, Sobic.002G048800, Sobic.010G003700, Sobic.009G085600, Sobic.003G176400,
Sobic.002G220100, Sobic.002G426600, Sobic.005G023000, Sobic.003G374500, Sobic.001G497600, Sobic.003G320100, Sobic.010G185900, Sobic.005G044400, Sobic.002G008600, Sobic.008G169101, Sobic.001G178100, Sobic.002G425200, Sobic.002G343200, Sobic.006G071096, Sobic.001G158200, Sobic.003G051400, Sobic.004G088900, Sobic.003G054500, Sobic.002G282800, Sobic.007G143200, Sobic.003G440600, Sobic.004G178100, Sobic.001G103600, Sobic.004G077900, Sobic.003G222000,
Sobic.005G184050, Sobic.001G350100, Sobic.006G049600, Sobic.001G376501, Sobic.003G137300, Sobic.002G313500, Sobic.001G403800, Sobic.007G088700, Sobic.006G095500, Sobic.001G290300, Sobic.004G040050, Sobic.002G251200, Sobic.002G016900, Sobic.001G067400, Sobic.001G497700, Sobic.010G189600, Sobic.004G055500, Sobic.004G143550, Sobic.005G122700, Sobic.008G062000, Sobic.001G294500, Sobic.010G028900, Sobic.002G156400, Sobic.004G112600, Sobic.002G105900,
Sobic.002G298201, Sobic.010G152600, Sobic.004G004200, Sobic.002G016400, Sobic.001G284700, Sobic.008G144800, Sobic.007G093900, Sobic.001G281100, Sobic.003G154900, Sobic.007G045000, Sobic.004G169401, Sobic.007G149200, Sobic.004G012900, Sobic.001G351900, Sobic.004G117900, Sobic.009G249600, Sobic.002G271800, Sobic.006G196600, Sobic.001G307900, Sobic.007G055000, Sobic.009G056900, Sobic.003G253200, Sobic.010G102150, Sobic.003G145400, Sobic.001G199900,
Sobic.007G030600, Sobic.008G011400, Sobic.009G206500, Sobic.008G078600, Sobic.007G217350, Sobic.003G206800, Sobic.002G312200, Sobic.010G015700, Sobic.001G213300, Sobic.002G238000, Sobic.003G039800, Sobic.003G003450, Sobic.003G169800, Sobic.001G326800, Sobic.001G325600, Sobic.002G160600, Sobic.008G066700, Sobic.001G168100, Sobic.008G056350, Sobic.001G201200, Sobic.009G046000, Sobic.002G339000, Sobic.002G034700, Sobic.002G252100, Sobic.004G158400,
Sobic.005G030850, Sobic.009G041301, Sobic.002G016800, Sobic.001G154100, Sobic.010G036901, Sobic.009G247700, Sobic.009G180600, Sobic.004G127132, Sobic.001G202600, Sobic.009G130400, Sobic.005G112066, Sobic.002G270700, Sobic.002G033600, Sobic.005G198800, Sobic.005G061000, Sobic.007G197400, Sobic.001G212200, Sobic.003G397600, Sobic.001G523500, Sobic.002G359100, Sobic.004G210000, Sobic.003G290800, Sobic.004G025300, Sobic.010G019800, Sobic.003G033100,
Sobic.002G073100, Sobic.004G276166, Sobic.006G267300, Sobic.001G191400, Sobic.007G081100, Sobic.006G281200, Sobic.003G378201, Sobic.005G005000, Sobic.008G088851, Sobic.005G020000, Sobic.010G143200, Sobic.002G096600, Sobic.009G195500, Sobic.003G219700, Sobic.008G163500, Sobic.001G424066, Sobic.003G023100, Sobic.005G227700, Sobic.001G356800, Sobic.010G011700, Sobic.001G340100, Sobic.008G118700, Sobic.010G037300, Sobic.006G074000, Sobic.005G132600,
Sobic.001G441300, Sobic.010G166100, Sobic.006G095300, Sobic.009G094900, Sobic.001G447100, Sobic.004G183501, Sobic.008G149200, Sobic.001G246001, Sobic.006G144700, Sobic.001G525101, Sobic.003G134201, Sobic.002G085800, Sobic.002G358000, Sobic.002G074500, Sobic.001G409800, Sobic.001G520100, Sobic.002G101000, Sobic.004G271400, Sobic.005G170100, Sobic.005G133133, Sobic.001G101000, Sobic.009G229600, Sobic.003G164600, Sobic.006G120301, Sobic.002G274100,
Sobic.001G271500, Sobic.006G210600, Sobic.006G103700, Sobic.002G256800, Sobic.005G073200, Sobic.004G071600, Sobic.009G138100, Sobic.001G216400, Sobic.004G089901, Sobic.008G140000, Sobic.010G256500, Sobic.009G035601, Sobic.005G098200, Sobic.002G091400, Sobic.001G323900, Sobic.008G088857, Sobic.005G118400, Sobic.007G010350, Sobic.010G135000, Sobic.002G089300, Sobic.001G294700, Sobic.004G206500, Sobic.003G388100, Sobic.005G045800, Sobic.003G144950,
Sobic.006G058600, Sobic.010G262600, Sobic.001G073000, Sobic.002G305900, Sobic.003G294000, Sobic.002G092300, Sobic.002G323800, Sobic.007G111901, Sobic.001G443500, Sobic.006G185300, Sobic.002G357500, Sobic.010G162000, Sobic.008G073000, Sobic.004G002100, Sobic.004G170700, Sobic.004G120000, Sobic.010G231050, Sobic.003G279300, Sobic.005G133400, Sobic.010G253000, Sobic.005G075500, Sobic.010G129200, Sobic.004G051500, Sobic.003G435300, Sobic.002G153050,
Sobic.002G056300, Sobic.007G184001, Sobic.003G290100, Sobic.002G162000, Sobic.002G230301, Sobic.006G105800, Sobic.007G043000, Sobic.003G186350, Sobic.001G362300, Sobic.004G156950, Sobic.002G137601, Sobic.003G232332, Sobic.005G048800, Sobic.002G055300, Sobic.001G055600, Sobic.009G194801, Sobic.003G064400, Sobic.008G043400, Sobic.005G068500, Sobic.003G230300, Sobic.006G278600, Sobic.005G099150, Sobic.002G329700, Sobic.008G092000, Sobic.010G073900,
Sobic.001G262500, Sobic.004G032400, Sobic.001G168700, Sobic.009G110300, Sobic.009G174500, Sobic.007G178500, Sobic.003G135201, Sobic.004G191100, Sobic.010G047600, Sobic.005G232000, Sobic.004G243900, Sobic.006G099001, Sobic.002G407200, Sobic.004G084400, Sobic.008G002500, Sobic.001G040900, Sobic.005G100500, Sobic.003G201850, Sobic.010G230400, Sobic.001G531400, Sobic.001G097200, Sobic.002G095300, Sobic.003G151000, Sobic.001G429400, Sobic.002G249800,
Sobic.004G086400, Sobic.002G033000, Sobic.010G158000, Sobic.001G390900, Sobic.003G382000, Sobic.004G071050, Sobic.003G404000, Sobic.010G100000, Sobic.007G074600, Sobic.005G118000, Sobic.003G436300, Sobic.003G284000, Sobic.007G077100, Sobic.004G247100, Sobic.007G007100, Sobic.002G304500, Sobic.010G189432, Sobic.002G417900, Sobic.007G046950, Sobic.007G223400, Sobic.009G240000, Sobic.004G012800, Sobic.003G044200, Sobic.005G209800, Sobic.001G304900,
Sobic.002G114000, Sobic.010G189200, Sobic.001G129750, Sobic.004G130980, Sobic.003G068150, Sobic.001G456200, Sobic.008G175200, Sobic.008G074200, Sobic.004G050200, Sobic.006G226000, Sobic.002G023600, Sobic.009G222900, Sobic.010G265100, Sobic.006G022500, Sobic.001G377100, Sobic.010G057300, Sobic.009G170100, Sobic.001G002900, Sobic.004G174500, Sobic.009G250300, Sobic.010G088950, Sobic.010G023000, Sobic.008G014500, Sobic.007G068300, Sobic.001G348100,
Sobic.007G167300, Sobic.004G182000, Sobic.K044401, Sobic.010G092700, Sobic.005G157100, Sobic.001G503900, Sobic.006G263200, Sobic.009G103000, Sobic.001G457800, Sobic.001G091400, Sobic.005G090600, Sobic.009G115600, Sobic.001G297300, Sobic.001G472200, Sobic.008G139400, Sobic.004G164650, Sobic.003G308000, Sobic.001G525600, Sobic.009G015700, Sobic.007G052300, Sobic.008G118050, Sobic.003G051700, Sobic.002G055100, Sobic.006G245200, Sobic.001G135900,
Sobic.008G149500, Sobic.001G520500, Sobic.002G062300, Sobic.007G161100, Sobic.002G239900, Sobic.010G050000, Sobic.003G280700, Sobic.008G168000, Sobic.002G179700, Sobic.006G244800, Sobic.004G092350, Sobic.003G402200, Sobic.002G253400, Sobic.007G086500, Sobic.010G057700, Sobic.007G061000, Sobic.010G124133, Sobic.003G123200, Sobic.009G025000, Sobic.005G045700, Sobic.004G025100, Sobic.001G018600, Sobic.002G059000, Sobic.001G366300, Sobic.004G039900,
Sobic.001G342800, Sobic.004G123300, Sobic.003G091500, Sobic.010G186500, Sobic.007G166400, Sobic.004G245900, Sobic.005G077200, Sobic.006G102650, Sobic.004G356300, Sobic.008G126700, Sobic.001G472400, Sobic.003G101400, Sobic.010G053600, Sobic.004G235300, Sobic.002G299000, Sobic.004G092600, Sobic.010G244800, Sobic.008G115400, Sobic.007G218900, Sobic.005G030700, Sobic.003G010500, Sobic.003G088500, Sobic.007G139800, Sobic.001G339801, Sobic.009G190300,
Sobic.001G441800, Sobic.001G328500, Sobic.004G020100, Sobic.009G026300, Sobic.008G074100, Sobic.002G113300, Sobic.K022500, Sobic.003G133201, Sobic.004G202600, Sobic.003G023200, Sobic.007G209900, Sobic.005G133100, Sobic.002G315200, Sobic.001G407100, Sobic.006G278500, Sobic.003G125801, Sobic.008G143600, Sobic.004G019800, Sobic.006G035950, Sobic.009G221600, Sobic.007G156101, Sobic.002G175300, Sobic.006G234433, Sobic.006G069000, Sobic.004G193100

Regulon: Sobic.009G103800 targets
